Pathway: Tryptophan metabolism - Candidatus Sulfidibacterium hydrothermale
KEGG pathway shyr00380
Organism: Candidatus Sulfidibacterium hydrothermale (Prokaryotes > Bacteria > Bacteroidota > Sulfidibacterium)
The steps and any description are KEGG's general ones. This genome's genes are matched to them by orthology.
Class: Metabolism > Amino acid metabolism

[Reactions]
* L-Tryptophan => Indole. L-Tryptophan + H2O <=> Indole + Pyruvate + Ammonia (R00673, EC 4.1.99.1). Catalysed by tryptophanase: LA303_01165.
* Indole-3-acetaldehyde => Indole-3-acetate. Indole-3-acetaldehyde + NAD+ + H2O <=> Indole-3-acetate + NADH + H+ (R02678, EC 1.2.1.3). Catalysed by aldehyde dehydrogenase (NAD+): LA303_10440.
* (Indol-3-yl)acetamide => Indole-3-acetate. (Indol-3-yl)acetamide + H2O <=> Indole-3-acetate + Ammonia (R03096, EC 3.5.1.4). Catalysed by amidase: LA303_03115.
* 2-Oxoadipate => Glutaryl-CoA. 2-Oxoadipate + CoA + NAD+ <=> Glutaryl-CoA + CO2 + NADH + H+ (R01933, EC 1.2.1.-). Catalysed by dihydrolipoyl dehydrogenase: lpdA (LA303_06250); 2-oxoglutarate dehydrogenase E2 component (dihydrolipoamide succinyltransferase): LA303_05775, odhB (LA303_11850).
* Glutaryl-CoA => Crotonoyl-CoA. Glutaryl-CoA + Electron-transferring flavoprotein <=> Crotonoyl-CoA + Reduced electron-transferring flavoprotein + CO2 (R02488, EC 1.3.8.6). Catalysed by glutaryl-CoA dehydrogenase: LA303_00555.
* Acetoacetyl-CoA => Acetyl-CoA. 2 Acetyl-CoA <=> CoA + Acetoacetyl-CoA (R00238, EC 2.3.1.9). Catalysed by acetyl-CoA C-acetyltransferase: LA303_03020.
* 5-Hydroxyindoleacetaldehyde => 5-Hydroxyindoleacetate. 5-Hydroxyindoleacetaldehyde + NAD+ + H2O <=> 5-Hydroxyindoleacetate + H+ + NADH (R04903, EC 1.2.1.3). Catalysed by aldehyde dehydrogenase (NAD+): LA303_10440.
